# Protein biosynthesis > ribosome biogenesis > small ribosomal subunit (SSU) > SSU proteome > component RPS5

Organism: Magnolia biondii
Source: MapMan bin assignment (PLAZA 5.0)

Genes assigned to this bin (7):
MBI01_g29964_MAGBIO MBI01_g43717_MAGBIO MBI02_g17771_MAGBIO MBI04_g14918_MAGBIO MBI07_g11189_MAGBIO MBI07_g28521_MAGBIO MBI11_g32528_MAGBIO

Identifier: 17.1.3.1.6
Parent bin: Protein biosynthesis > ribosome biogenesis > small ribosomal subunit (SSU) > SSU proteome
